One subsystem of EMBL GEMs Pseudomonas fulva 12 X, a genome-scale metabolic model of Pseudomonas fulva 12 X: 13 reactions and 19 genes.
The model file names no subsystems; reactions are grouped by the subsystem or pathway that their identifiers have in BiGG, VMH, KEGG or MetaCyc, so a group may be only a fragment of its pathway.

- L-Aspartate 4-semialdehyde + NADP+ + Phosphate <-> 4-Phospho-L-aspartate + H+ + NADPH in the cytosol. Aspartate-semialdehyde dehydrogenase (EC 1.2.1.11), encoded by WP_013792162.1.
- L-Aspartate + ATP <-> 4-Phospho-L-aspartate + ADP in the cytosol. Aspartate kinase (EC 2.7.2.4), encoded by WP_013792215.1.
- L-Allo-threonine + NADP+ <-> L-2-Amino-3-oxobutanoate + H+ + NADPH in the cytosol. L-allo-threonine dehydrogenase (EC 1.1.1.381), encoded by WP_013791923.1 or WP_013793157.1.
- L-Aspartate 4-semialdehyde + Pyruvate -> 2,3-Dihydrodipicolinate + H+ + 2 H2O in the cytosol. Dihydrodipicolinate synthase, encoded by WP_013789205.1 or WP_013790652.1 or WP_013790995.1.
- 2,3-Dihydrodipicolinate + H+ + NADPH -> NADP+ + 2,3,4,5-Tetrahydrodipicolinate in the cytosol. Dihydrodipicolinate reductase (NADPH) (EC 1.3.1.26), encoded by WP_013792684.1.
- H2O + Succinyl-CoA + 2,3,4,5-Tetrahydrodipicolinate -> CoA + N-Succinyl-2-L-amino-6-oxoheptanedioate in the cytosol. Tetrahydrodipicolinate succinylase (EC 2.3.1.117), encoded by WP_013792553.1.
- 2-Oxoglutarate + N-Succinyl-LL-2,6-diaminoheptanedioate <-> L-Glutamate + N-Succinyl-2-L-amino-6-oxoheptanedioate in the cytosol. Succinyldiaminopimelate transaminase (EC 2.6.1.17), encoded by WP_013790342.1 or WP_013792522.1.
- ATP + L-Homoserine -> ADP + H+ + O-Phospho-L-homoserine in the cytosol. Homoserine kinase (EC 2.7.1.39), encoded by WP_013793389.1.
- H2O + O-Phospho-L-homoserine -> Phosphate + L-Threonine in the cytosol. Threonine synthase (EC 4.2.3.1), encoded by WP_013790158.1.
- H2O + N-Succinyl-LL-2,6-diaminoheptanedioate -> LL-2,6-Diaminoheptanedioate + Succinate in the cytosol. Succinyl-diaminopimelate desuccinylase (EC 3.5.1.18), encoded by WP_013789636.1 or WP_013792558.1.
- LL-2,6-Diaminoheptanedioate <-> Meso-2,6-Diaminoheptanedioate in the cytosol. Diaminopimelate epimerase (EC 5.1.1.7), encoded by WP_013789506.1.
- Meso-2,6-Diaminoheptanedioate + H+ -> CO2 + L-Lysine in the cytosol. Diaminopimelate decarboxylase (EC 4.1.1.20), encoded by WP_013789507.1 or WP_013791479.1.
- H+ + L-Lysine -> 1,5-Diaminopentane + CO2 in the cytosol. Lysine decarboxylase (EC 4.1.1.18), encoded by WP_013791358.1.

Subsystem: Threonine and Lysine Metabolism